Ubiquinone biosynthesis in Fukomys damarensis

Class: Cofactor biosynthesis. Proteins placed by automatic annotation (unreviewed entries).

Member: 4-hydroxybenzoate polyprenyltransferase (EC 2.5.1.39). Genes: COQ2 (H920_00228, A0A091E1Y7)
  an all-trans-polyprenyl diphosphate + 4-hydroxybenzoate = a 4-hydroxy-3-(all-trans-polyprenyl)benzoate + diphosphate [RHEA:44504]
  all-trans-decaprenyl diphosphate + 4-hydroxybenzoate = 4-hydroxy-3-(all-trans-decaprenyl)benzoate + diphosphate [RHEA:44564]
  all-trans-nonaprenyl diphosphate + 4-hydroxybenzoate = 4-hydroxy-3-(all-trans-nonaprenyl)benzoate + diphosphate [RHEA:17709]
Member: 4-hydroxybenzoate polyprenyltransferase (EC 2.5.1.39). Genes: H920_06982 (A0A091E8U1)
  all-trans-decaprenyl diphosphate + 4-hydroxybenzoate = 4-hydroxy-3-(all-trans-decaprenyl)benzoate + diphosphate [RHEA:44564]
  menadiol + (2E,6E,10E)-geranylgeranyl diphosphate = menaquinol-4 + diphosphate [RHEA:74083]
Member: 2-methoxy-6-polyprenyl-1,4-benzoquinol methylase (EC 2.1.1.201). Genes: COQ5 (H920_14971, A0A091CYI9)
  2-methoxy-6-(all-trans-decaprenyl)benzene-1,4-diol + S-adenosyl-L-methionine = 5-methoxy-2-methyl-3-(all-trans-decaprenyl)benzene-1,4-diol + S-adenosyl-L-homocysteine + H(+) [RHEA:44764]
Member: 3-demethoxyubiquinol 3-hydroxylase (EC 1.14.99.60). Genes: COQ7 (H920_08446, A0A091DGG0)
  a 5-methoxy-2-methyl-3-(all-trans-polyprenyl)benzene-1,4-diol + AH2 + O2 = a 3-demethylubiquinol + A + H2O [RHEA:50908]
Member: 3-demethylubiquinol 3-O-methyltransferase (EC 2.1.1.64); polyprenyldihydroxybenzoate methyltransferase (EC 2.1.1.114). Genes: COQ3 (H920_10898, A0A091DB85)
  a 3-demethylubiquinone + S-adenosyl-L-methionine = a ubiquinone + S-adenosyl-L-homocysteine [RHEA:81215]
  3-demethylubiquinol-10 + S-adenosyl-L-methionine = ubiquinol-10 + S-adenosyl-L-homocysteine + H(+) [RHEA:44412]
  3,4-dihydroxy-5-(all-trans-decaprenyl)benzoate + S-adenosyl-L-methionine = 4-hydroxy-3-methoxy-5-(all-trans-decaprenyl)benzoate + S-adenosyl-L-homocysteine + H(+) [RHEA:44492]
Member: 4-hydroxy-3-methoxy-5-polyprenylbenzoate decarboxylase (EC 4.1.1.130). Genes: COQ4 (H920_06648, A0A091DLC5)
  4-hydroxy-3-methoxy-5-(all-trans-decaprenyl)benzoate + H(+) = 2-methoxy-6-(all-trans-decaprenyl)phenol + CO2 [RHEA:81275]
Member: 2-methoxy-6-polyprenylphenol 4-hydroxylase (EC 1.14.15.46); 4-hydroxy-3-polyprenylbenzoate 5-hydroxylase (EC 1.14.15.45). Genes: COQ6 (H920_14371, A0A091DN87)
  2-methoxy-6-(all-trans-decaprenyl)phenol + 2 reduced [2Fe-2S]-[ferredoxin] + O2 + 2 H(+) = 2-methoxy-6-(all-trans-decaprenyl)benzene-1,4-diol + 2 oxidized [2Fe-2S]-[ferredoxin] + H2O [RHEA:81295]
  4-hydroxy-3-(all-trans-decaprenyl)benzoate + 2 reduced [2Fe-2S]-[ferredoxin] + O2 + 2 H(+) = 3,4-dihydroxy-5-(all-trans-decaprenyl)benzoate + 2 oxidized [2Fe-2S]-[ferredoxin] + H2O [RHEA:81259]
Other members. Genes: H920_13235 (A0A091D062), H920_11633 (A0A091D9J7)
